HTR1A
Organism: Homo sapiens
Evidence: text mining, prediction, high-throughput screens or automatic expansion of pathway diagrams; not curated as such by hand
Identifier: P08908
Protein name: 5-hydroxytryptamine receptor 1A

Text-mined or predicted regulation:
- HES5 (Transcription factor HES-5) represses transcription of HTR1A [ExTRI, GEREDB; PMID 15534042, 16467535, 18499474, 18639564]
- PITX2 (Pituitary homeobox 2) induces transcription of HTR1A [ExTRI; PMID 18639564]
- POU6F1 (POU domain, class 6, transcription factor 1) induces transcription of HTR1A [ExTRI; PMID 22232550]
- TBX15 (T-box transcription factor TBX15) induces transcription of HTR1A [ExTRI; PMID 14756806]
- ZNF362 (Zinc finger protein 362) induces transcription of HTR1A [ExTRI; PMID 10713139]
- Transcription factors without a cited paper, each regulates transcription of HTR1A: CTCF, ESR1, FOXA1, SOX2, STAT1, TFAP2C, TP53 [PAZAR, DoRothEA confidence D]